L-methionine biosynthesis via salvage pathway in Ligilactobacillus apodemi DSM 16634 = JCM 16172

Class: Amino-acid biosynthesis. Proteins placed by automatic annotation (unreviewed entries).

Sub-pathway: S-methyl-5-thio-alpha-D-ribose 1-phosphate from S-methyl-5'-thioadenosine (hydrolase route)
Step 1 of 2: adenosylhomocysteine nucleosidase (EC 3.2.2.9). Genes: FC32_GL001418 (A0A0R1TYI0)
  5'-deoxyadenosine + H2O = 5-deoxy-D-ribose + adenine [RHEA:29859]
